Coenzyme A biosynthesis in Ammonifex thiophilus

Class: Cofactor biosynthesis. Proteins placed by automatic annotation (unreviewed entries).

Sub-pathway: CoA from (R)-pantothenate
Step 1 of 5: pantothenate kinase (EC 2.7.1.33). Genes: coaX (DXX99_02750, A0A3D8P743)
  (R)-pantothenate + ATP = (R)-4'-phosphopantothenate + ADP + H(+) [RHEA:16373]
Step 3 of 5: phosphopantothenoylcysteine decarboxylase (EC 4.1.1.36); phosphopantothenate--cysteine ligase (CTP) (EC 6.3.2.5). Genes: coaBC (DXX99_05545, A0A3D8P3T5)
  N-[(R)-4-phosphopantothenoyl]-L-cysteine + H(+) = (R)-4'-phosphopantetheine + CO2 [RHEA:16793]
  (R)-4'-phosphopantothenate + L-cysteine + CTP = N-[(R)-4-phosphopantothenoyl]-L-cysteine + CMP + diphosphate + H(+) [RHEA:19397]
Step 4 of 5: pantetheine-phosphate adenylyltransferase (EC 2.7.7.3). Genes: coaD (DXX99_00035, A0A3D8P587)
  (R)-4'-phosphopantetheine + ATP + H(+) = 3'-dephospho-CoA + diphosphate [RHEA:19801]
Step 5 of 5: dephospho-CoA kinase (EC 2.7.1.24). Genes: coaE (DXX99_04455, A0A3D8P624)
  3'-dephospho-CoA + ATP = ADP + CoA + H(+) [RHEA:18245]
